Organism: Pseudomonas tritici. Proteins placed by automatic annotation (unreviewed entries).

Sub-pathway: UDP-N-acetyl-alpha-D-glucosamine from N-acetyl-alpha-D-glucosamine 1-phosphate
Step 1 of 1: UDP-N-acetylglucosamine diphosphorylase (EC 2.7.7.23); glucosamine-1-phosphate N-acetyltransferase (EC 2.3.1.157). Genes: glmU (HU722_0000905, A0A8H9YUJ9)
  N-acetyl-alpha-D-glucosamine 1-phosphate + UTP + H(+) = UDP-N-acetyl-alpha-D-glucosamine + diphosphate [RHEA:13509]
  alpha-D-glucosamine 1-phosphate + acetyl-CoA = N-acetyl-alpha-D-glucosamine 1-phosphate + CoA + H(+) [RHEA:13725]

Pathway: UDP-N-acetyl-alpha-D-glucosamine biosynthesis (nucleotide-sugar biosynthesis) in Pseudomonas tritici.
